Set: KEGG_RIBOSOMAL_RNA-PROCESSING_PROTEIN_7
Species: Populus trichocarpa
Database: PlantGSEA
Description: ribosomal RNA-processing protein 7

Genes (1):
- Potri.004G106900
